Histidine metabolism - Loktanella salsilacus
KEGG pathway lsal00340
Organism: Loktanella salsilacus (Prokaryotes > Bacteria > Alphaproteobacteria > Loktanella)
Projected from a reference pathway through KEGG orthologs, so not all of it need apply to this organism.
Class: Metabolism > Amino acid metabolism

Histidine biosynthesis, PRPP => histidine (module M00026, partly present)
Step 1: 5-Phospho-alpha-D-ribose 1-diphosphate <=> 1-(5-Phospho-D-ribosyl)-ATP. 1-(5-Phospho-D-ribosyl)-ATP + Diphosphate <=> ATP + 5-Phospho-alpha-D-ribose 1-diphosphate (R01071, EC 2.4.2.17). Catalysed by ATP phosphoribosyltransferase: KBK07_02055; ATP phosphoribosyltransferase regulatory subunit: KBK07_02050.
Step 2: 1-(5-Phospho-D-ribosyl)-ATP => Phosphoribosyl-AMP. 1-(5-Phospho-D-ribosyl)-ATP + H2O <=> Phosphoribosyl-AMP + Diphosphate (R04035, EC 3.6.1.31). Catalysed by phosphoribosyl-ATP pyrophosphohydrolase: KBK07_04665.
Step 3: Phosphoribosyl-AMP => 5-(5-Phospho-D-ribosylaminoformimino)-1-(5-phosphoribosyl)-imidazole-4-carboxamide. Phosphoribosyl-AMP + H2O <=> 5-(5-Phospho-D-ribosylaminoformimino)-1-(5-phosphoribosyl)-imidazole-4-carboxamide (R04037, EC 3.5.4.19). Catalysed by phosphoribosyl-AMP cyclohydrolase: hisI (KBK07_08010).
Step 4: 5-(5-Phospho-D-ribosylaminoformimino)-1-(5-phosphoribosyl)-imidazole-4-carboxamide <=> N-(5'-Phospho-D-1'-ribulosylformimino)-5-amino-1-(5''-phospho-D-ribosyl)-4-imidazolecarboxamide (R04640, EC 5.3.1.16). Catalysed by phosphoribosylformimino-5-aminoimidazole carboxamide ribotide isomerase: hisA (KBK07_04680).
Step 5: N-(5'-Phospho-D-1'-ribulosylformimino)-5-amino-1-(5''-phospho-D-ribosyl)-4-imidazolecarboxamide => D-erythro-1-(Imidazol-4-yl)glycerol 3-phosphate. N-(5'-Phospho-D-1'-ribulosylformimino)-5-amino-1-(5''-phospho-D-ribosyl)-4-imidazolecarboxamide + L-Glutamine <=> D-erythro-1-(Imidazol-4-yl)glycerol 3-phosphate + 1-(5'-Phosphoribosyl)-5-amino-4-imidazolecarboxamide + L-Glutamate (R04558, EC 4.3.2.10). Catalysed by imidazole glycerol-phosphate synthase subunit HisF: hisF (KBK07_04670); imidazole glycerol-phosphate synthase subunit HisH: hisH (KBK07_04700).
Step 6: D-erythro-1-(Imidazol-4-yl)glycerol 3-phosphate => 3-(Imidazol-4-yl)-2-oxopropyl phosphate. D-erythro-1-(Imidazol-4-yl)glycerol 3-phosphate <=> 3-(Imidazol-4-yl)-2-oxopropyl phosphate + H2O (R03457, EC 4.2.1.19). Catalysed by imidazoleglycerol-phosphate dehydratase: hisB (KBK07_04705).
Step 7: 3-(Imidazol-4-yl)-2-oxopropyl phosphate <=> L-Histidinol phosphate. L-Histidinol phosphate + 2-Oxoglutarate <=> 3-(Imidazol-4-yl)-2-oxopropyl phosphate + L-Glutamate (R03243, EC 2.6.1.9). Catalysed by histidinol-phosphate aminotransferase: KBK07_11305, KBK07_13205.
Step 8: L-Histidinol phosphate => L-Histidinol. Reaction R03013. No gene is listed for this step.
Step 9: L-Histidinol => L-Histidinal. L-Histidinol + NAD+ <=> L-Histidinal + NADH + H+ (R03012, EC 1.1.1.23). Catalysed by histidinol dehydrogenase: hisD (KBK07_04330).
Step 10: L-Histidinal => L-Histidine. L-Histidinal + H2O + NAD+ <=> L-Histidine + NADH + H+ (R01163, EC 1.1.1.23). Catalysed by histidinol dehydrogenase: hisD.

Further reactions
- Imidazole-4-acetaldehyde => Imidazole-4-acetate. Imidazole-4-acetaldehyde + NAD+ + H2O <=> Imidazole-4-acetate + NADH + H+ (R04065, EC 1.2.1.3). Catalysed by aldehyde dehydrogenase (NAD+): KBK07_10185, KBK07_14035, KBK07_14625.
